Organism: Blastomyces gilchristii SLH14081. Proteins placed by automatic annotation (unreviewed entries).

Sub-pathway: L-arginine from L-ornithine and carbamoyl phosphate
Step 3 of 3: argininosuccinate lyase (EC 4.3.2.1). Genes: BDBG_07382 (A0A179UVZ9)
  2-(N(omega)-L-arginino)succinate = fumarate + L-arginine [RHEA:24020]

Sub-pathway: N(2)-acetyl-L-ornithine from L-glutamate
Step 1 of 4: amino-acid N-acetyltransferase (EC 2.3.1.1). Genes: BDBG_00643 (A0A179U7M0)
  L-glutamate + acetyl-CoA = N-acetyl-L-glutamate + CoA + H(+) [RHEA:24292]

Not placed at a step:
Other members. Genes: BDBG_02982 (A0A179UIH8), BDBG_05571 (A0A179UP60), BDBG_08554 (A0A179V1X2)

Pathway: L-arginine biosynthesis (amino-acid biosynthesis) in Blastomyces gilchristii SLH14081.
